long-chain fatty acid activation

Organism: Beta vulgaris subsp. vulgaris
Source: SugarbeetCyc enzyme list, placed on PMN pathways by enzyme name (computationally predicted pathway/genome database)

Identifier: PWY-5143
Synonyms: long-chain acyl-CoA synthetase pathway
Pathway class: Metabolite Activation; Fatty Acid and Lipid Biosynthesis
Evidence in the reference record: experimental

Summary (from the reference record of this pathway):
Acyl-CoA synthetases (ACS) are important in intracellular movements of fatty acids. Intracellular membranes are generally barriers of acyl-CoAs, thus fatty acid transport involves the generation of free fatty acids and subsequent activation to acyl-CoAs after crossing the membrane. Acyl-CoAs are substrates for the biosynthesis of seed storage lipids, membrane lipids, wax, cutin and suberin. In plant cells, ACS activity has been detected in plastids, oil bodies, peroxisomes, mitochondria, and the ER. The Arabidopsis genome has nine functional genes encoding acyl-CoA synthetase[PMID 12177484]. Genetic and biochemical evidence have sorted physiological roles for some of them. The plastidial LACS9 contributes to the activation of de novo synthesized fatty acids during their exporting from the chloroplast[PMID 12177483]. LACS6 and LACS7 are peroxisome-localized and are involved in fatty acids beta-oxidation (fatty acid β-oxidation II (peroxisome)) in the peroxisome[PMID 12366803]. LACS2 is required for cutin biosynthesis (cutin biosynthesis). LACS2 was shown to activate the cutin monomer 16-hydroxypalmitate[PMID 14973169]. The resulted 16-hydroxypalmitoyl-CoA is a substrate for the second hydroxylation to yield another cutin monomer 10,16-dihydroxypalmitate.

Steps:
1. a long-chain fatty acid + coenzyme A + ATP => a long-chain fatty acyl-CoA + diphosphate + AMP (EC 6.2.1.3; RXN-7904)
   enzyme: Very long-chain acyl-CoA synthetase, encoded by BV9_206090_RNUZ, BV1_003210_PSHT, BV4_081450_RXEY, BV9_218160_YADT, BV9_221350_ZIMI, BV9_225380_KNAT, BV1_020360_AUUK, BV5_098860_EOFS, BV3_055390_DUNC, BV_038750_RMCR, BV5_122220_ARXS, BV6_150680_ZIZO

Genes (12): BV9_206090_RNUZ, BV1_003210_PSHT, BV4_081450_RXEY, BV9_218160_YADT, BV9_221350_ZIMI, BV9_225380_KNAT, BV1_020360_AUUK, BV5_098860_EOFS, BV3_055390_DUNC, BV_038750_RMCR, BV5_122220_ARXS, BV6_150680_ZIZO
